Organism: Belliella baltica DSM 15883, genome GCF_000265405.1 (Bacteroidota); 1 of 4 orthologous groups of one pathway present.

- TamB, Autotransporter translocation and assembly protein TamB (COG2911): BELBA_RS16740 (WP_014773860.1, 1696 aa), BELBA_RS17760 (WP_014774060.1, 1524 aa)
Not found in this genome: FhaC (COG2831), Hia (COG5295), EstA (COG5571)

Pathway or system: Type V secretion system.
